Galactose metabolism in Methylobacterium radiotolerans JCM 2831

Class: Carbohydrate metabolism. Proteins placed by automatic annotation (unreviewed entries).

Member: UDP-glucose 4-epimerase (EC 5.1.3.2). Genes: Mrad2831_0040 (B1M632)
  UDP-alpha-D-glucose = UDP-alpha-D-galactose [RHEA:22168]
